# Nitrogen metabolism - Lacinutrix neustonica
KEGG pathway lnu00910
Organism: Lacinutrix neustonica (Prokaryotes > Bacteria > Bacteroidota > Lacinutrix)
Derived from the reference map by orthology, which does not show that the pathway is active here.
Class: Metabolism > Energy metabolism

Reactions
- L-Glutamate <=> Ammonia. L-Glutamate + NADP+ + H2O <=> 2-Oxoglutarate + Ammonia + NADPH + H+ (R00248, EC 1.4.1.4). Catalysed by glutamate dehydrogenase (NADP+): gdhA (N7U66_11485).
- CO2 => HCO3-. HCO3- + H+ <=> CO2 + H2O (R10092, EC 4.2.1.1). Catalysed by carbonic anhydrase: N7U66_11600, N7U66_11615.
- Nitrile => Ammonia. Nitrile + 2 H2O <=> Carboxylate + Ammonia (R00540, EC 3.5.5.1). Catalysed by nitrilase: N7U66_15875.
